Organism: Chlamydomonas reinhardtii
Source: MapMan bin assignment (PLAZA 5.0)

Genes assigned to this bin (1):
- CHLRE_03g206550v5 (haloacid dehalogenase-like hydrolase family protein)

MapMan bin: Photosynthesis > calvin cycle > ribulose-1,5-bisphosphat carboxylase/oxygenase (RuBisCo) activity > RuBisCo regulation > xylulose-1,5-bisphosphate phosphatase (CbbY)
Identifier: 1.2.1.3.3
Parent bin: Photosynthesis > calvin cycle > ribulose-1,5-bisphosphat carboxylase/oxygenase (RuBisCo) activity > RuBisCo regulation
